Pathway: Toluene degradation - Aurantiacibacter atlanticus
KEGG pathway ery00623
Organism: Aurantiacibacter atlanticus (Prokaryotes > Bacteria > Alphaproteobacteria > Aurantiacibacter)
Projected from a reference pathway through KEGG orthologs, so not all of it need apply to this organism.
Class: Metabolism > Xenobiotics biodegradation and metabolism

Reactions:
  Benzyl alcohol => Benzaldehyde. Benzyl alcohol + NAD+ <=> Benzaldehyde + NADH + H+ (R01763, EC 1.1.1.90). Catalysed by aryl-alcohol dehydrogenase: CP97_14015.
  4-Cresol => 4-Hydroxybenzaldehyde. 4-Cresol + 4 Oxidized azurin + H2O <=> 4-Hydroxybenzaldehyde + 4 Reduced azurin + 4 H+ (R02675, EC 1.17.9.1). Catalysed by 4-cresol dehydrogenase (hydroxylating) flavoprotein subunit: CP97_14095, CP97_14115.
  3-Chloro-2-methyldienelactone => 3-Chloro-2-methylmaleylacetate. 3-Chloro-2-methyldienelactone + H2O <=> 3-Chloro-2-methylmaleylacetate (R09220, EC 3.1.1.45). Catalysed by carboxymethylenebutenolidase: CP97_02135, CP97_00760.
  2-Chloro-5-methyl-cis-dienelactone => 2-Chloro-5-methylmaleylacetate. 2-Chloro-5-methyl-cis-dienelactone + H2O <=> 2-Chloro-5-methylmaleylacetate (R09222, EC 3.1.1.45). Catalysed by carboxymethylenebutenolidase: CP97_02135, CP97_00760.
  2,4-Dimethylphenol => 4-Hydroxy-3-methylbenzaldehyde. 2,4-Dimethylphenol + 4 Oxidized azurin + H2O <=> 4-Hydroxy-3-methylbenzaldehyde + 4 Reduced azurin + 4 H+ (R11194, EC 1.17.9.1). Catalysed by 4-cresol dehydrogenase (hydroxylating) flavoprotein subunit: CP97_14095, CP97_14115.
